Organism: Fenollaria massiliensis C0061C2, genome GCF_023347705.1 (Clostridia); 14 of 20 orthologous groups of one pathway present.

- PurF, Glutamine phosphoribosylpyrophosphate amidotransferase (COG0034; EC 2.4.2.14): M1R53_RS01745 (WP_249242856.1, 462 aa)
- PurD, Phosphoribosylamine-glycine ligase (COG0151; EC 6.3.4.13): M1R53_RS03510 (WP_249243086.1, 1644 aa)
- PurN, Folate-dependent phosphoribosylglycinamide formyltransferase (COG0299; EC 2.1.2.2): M1R53_RS03410 (WP_249243074.1, 204 aa)
- PurL1, Phosphoribosylformylglycinamidine (FGAM) synthase, synthetase domain (COG0046; EC 6.3.5.3): M1R53_RS03510 (WP_249243086.1, 1644 aa)
- PurL2, Phosphoribosylformylglycinamidine (FGAM) synthase, glutamine amidotransferase domain (COG0047; EC 6.3.5.3): M1R53_RS03510 (WP_249243086.1, 1644 aa)
- PurM, Phosphoribosylaminoimidazole (AIR) synthetase (COG0150; EC 6.3.3.1): M1R53_RS03405 (WP_249243073.1, 346 aa)
- PurE, Phosphoribosylcarboxyaminoimidazole (NCAIR) mutase (COG0041; EC 5.4.99.18): M1R53_RS03400 (WP_070598739.1, 159 aa)
- PurC, Phosphoribosylaminoimidazole-succinocarboxamide (SAICAR) synthase (COG0152; EC 6.3.2.6): M1R53_RS00815 (WP_249242743.1, 228 aa), M1R53_RS01740 (WP_249242855.1, 236 aa)
- PurB, Adenylosuccinate lyase (COG0015; EC 4.3.2.2): M1R53_RS01750 (WP_249242857.1, 478 aa)
- PurH, Phosphoribosylaminoimidazolecarboxamide formyltransferase (AICAR transformylase) (COG0138; EC 2.1.2.3): M1R53_RS03415 (WP_070598742.1, 511 aa)
- PurA, Adenylosuccinate synthase (COG0104; EC 6.3.4.4): M1R53_RS01755 (WP_019215053.1, 424 aa)
- GuaB, IMP dehydrogenase/GMP reductase (COG0516; EC 1.1.1.205): M1R53_RS01535 (WP_249242840.1, 487 aa)
- GuaA1, GMP synthase, glutamine amidotransferase domain (COG0518; EC 6.3.5.2): M1R53_RS05755 (WP_249242320.1, 511 aa)
- GuaA2, GMP synthase, PP-ATPase domain/subunit (COG0519; EC 6.3.5.2): M1R53_RS05755 (WP_249242320.1, 511 aa)
Not found in this genome: PurT (COG0027), PurU (COG0788), PurS (COG1828), PurK (COG0026), PurP (COG1759), PurO (COG3363)

Pathway or system: Purine biosynthesis.
